Threonine and Lysine Metabolism in Flavihumibacter petaseus NBRC 106054
Subsystem of EMBL GEMs Flavihumibacter petaseus NBRC 106054, a genome-scale metabolic model of Flavihumibacter petaseus NBRC 106054. It holds 13 reactions and 17 genes.
The model file names no subsystems; reactions are grouped by the subsystem or pathway that their identifiers have in BiGG, VMH, KEGG or MetaCyc, so a group may be only a fragment of its pathway.

1. Aspartate kinase (ASPK), EC 2.7.2.4
   L-Aspartate + ATP <-> 4-Phospho-L-aspartate + ADP  (cytosol)
   Genes: WP_046367069.1 or WP_046367131.1

2. Aspartate-semialdehyde dehydrogenase (ASAD), EC 1.2.1.11
   L-Aspartate 4-semialdehyde + NADP+ + Phosphate <-> 4-Phospho-L-aspartate + H+ + NADPH  (cytosol)
   Genes: WP_046367763.1

3. L-allo-threonine dehydrogenase (ATHRDHr), EC 1.1.1.381
   L-Allo-threonine + NADP+ <-> L-2-Amino-3-oxobutanoate + H+ + NADPH  (cytosol)
   Genes: WP_046370024.1 or WP_046371591.1

4. Homoserine dehydrogenase (NADPH) (HSDy), EC 1.1.1.3
   L-Homoserine + NADP+ <-> L-Aspartate 4-semialdehyde + H+ + NADPH  (cytosol)
   Genes: WP_046367069.1 or WP_046370846.1

5. Dihydrodipicolinate synthase (DHDPS)
   L-Aspartate 4-semialdehyde + Pyruvate -> 2,3-Dihydrodipicolinate + H+ + 2 H2O  (cytosol)
   Genes: WP_046370109.1

6. Dihydrodipicolinate reductase (NADPH) (DHDPRy), EC 1.3.1.26
   2,3-Dihydrodipicolinate + H+ + NADPH -> NADP+ + 2,3,4,5-Tetrahydrodipicolinate  (cytosol)
   Genes: WP_046369212.1

7. Tetrahydrodipicolinate succinylase (THDPS), EC 2.3.1.117
   H2O + Succinyl-CoA + 2,3,4,5-Tetrahydrodipicolinate -> CoA + N-Succinyl-2-L-amino-6-oxoheptanedioate  (cytosol)
   Genes: WP_046369218.1 or WP_046371181.1

8. Succinyldiaminopimelate transaminase (SDPTA), EC 2.6.1.17
   2-Oxoglutarate + N-Succinyl-LL-2,6-diaminoheptanedioate <-> L-Glutamate + N-Succinyl-2-L-amino-6-oxoheptanedioate  (cytosol)
   Genes: WP_046369177.1

9. Homoserine kinase (HSK), EC 2.7.1.39
   ATP + L-Homoserine -> ADP + H+ + O-Phospho-L-homoserine  (cytosol)
   Genes: WP_046367070.1

10. Threonine synthase (THRS), EC 4.2.3.1
   H2O + O-Phospho-L-homoserine -> Phosphate + L-Threonine  (cytosol)
   Genes: WP_046367071.1

11. Succinyl-diaminopimelate desuccinylase (SDPDS), EC 3.5.1.18
   H2O + N-Succinyl-LL-2,6-diaminoheptanedioate -> LL-2,6-Diaminoheptanedioate + Succinate  (cytosol)
   Genes: WP_046369091.1 or WP_046370485.1

12. Diaminopimelate epimerase (DAPE), EC 5.1.1.7
   LL-2,6-Diaminoheptanedioate <-> Meso-2,6-Diaminoheptanedioate  (cytosol)
   Genes: WP_046369515.1

13. Diaminopimelate decarboxylase (DAPDC), EC 4.1.1.20
   Meso-2,6-Diaminoheptanedioate + H+ -> CO2 + L-Lysine  (cytosol)
   Genes: WP_046370805.1

Genes: WP_046367763.1, WP_046367069.1, WP_046367131.1, WP_046370024.1, WP_046371591.1, WP_046370805.1, WP_046369515.1, WP_046369212.1, WP_046370109.1, WP_046370846.1, WP_046367070.1, WP_046369091.1, WP_046370485.1, WP_046369177.1, WP_046369218.1, WP_046371181.1, WP_046367071.1